Lipopolysaccharide biosynthesis in Flavobacterium salmonis

Class: Bacterial outer membrane biogenesis. Proteins placed by automatic annotation (unreviewed entries).

Member: 3-deoxy-8-phosphooctulonate synthase (EC 2.5.1.55). Genes: FLAT13_03269 (A0A6V6Z409)
  D-arabinose 5-phosphate + phosphoenolpyruvate + H2O = 3-deoxy-alpha-D-manno-2-octulosonate-8-phosphate + phosphate [RHEA:14053]
